Target: Or2f1
Organism: Mus musculus (translated from human by orthology)
Evidence: text mining, prediction, high-throughput screens or automatic expansion of pathway diagrams; not curated as such by hand
Identifier: Q7TRV7

Text-mined or predicted regulation:
Transcription factors without a cited paper, each regulates transcription of Or2f1: Esr1, Foxa1, Gata3, Hnf4a, Tfap2c [PAZAR, DoRothEA confidence D]; Maff, Mafk [ENCODE-proximal]